Organism: Fragaria vesca
Source: MapMan bin assignment (PLAZA 5.0)

Genes assigned to this bin (1):
- FvH4_3g06230

MapMan bin: Multi-process regulation > Programmed Cell Death (PCD) system > PCD regulatory factor (PDCD5)
Identifier: 27.2.8
Parent bin: Multi-process regulation > Programmed Cell Death (PCD) system
